Organism: Mus musculus (translated from human by orthology)
Evidence: text mining, prediction, high-throughput screens or automatic expansion of pathway diagrams; not curated as such by hand

Text-mined or predicted regulation:
1. Cdk1 (Cyclin-dependent kinase 1) acts on [this gene product] [NetworKIN; PMID 17570479]
2. Mapk8 acts on [this gene product] [NetworKIN; PMID 17570479]
3. Rps6ka3 (Ribosomal protein S6 kinase alpha-3) acts on [this gene product] [NetworKIN; PMID 17570479]
4. [this gene product] induces transcription of [this gene product] [ExTRI; PMID 11719434, 15069684, 16356493, 17103461, 19602237, 20159667]
5. Tp53 (Cellular tumor antigen p53) represses transcription of [this gene product] [GEREDB; PMID 20557878, 20594067]
6. E2f4 (Transcription factor E2F4) regulates transcription of [this gene product] [PAZAR, DoRothEA confidence D; PMID 21247883]
7. Ets1 (Protein C-ets-1) regulates transcription of [this gene product] [PAZAR, DoRothEA confidence D; PMID 20019798]
8. Gata2 (Endothelial transcription factor GATA-2) regulates transcription of [this gene product] [PAZAR, DoRothEA confidence D; PMID 21808000]
9. Tal1 (T-cell acute lymphocytic leukemia protein 1 homolog) regulates transcription of [this gene product] [PAZAR, DoRothEA confidence D; PMID 21795385]
10. Transcription factors without a cited paper, each regulates transcription of [this gene product]: Bach2, Mef2a [ARACNe-GTEx, ReMap, DoRothEA confidence C]; Bcl11a, Bcl6, Cbx2, Etv1, Fli1, Foxp1, Gabpa, Nfatc1, Nfkb1, Pax5, Rara, Runx3, Tbp, Terf1, Znf207, Znf750 [ReMap, DoRothEA confidence D]; E2f1 [RegNetwork, TRED, DoRothEA confidence D]; Egr1, Fos, Foxa1, Gata3, Prdm14, Spi1 [PAZAR, DoRothEA confidence D]; Znf263 [ARACNe-GTEx, PAZAR, DoRothEA confidence D]
11. Phosphorylation at Ser638 by Cdk1 [KEA; PMID 17570479]; Mapk8 [KEA; PMID 17570479]; Rps6ka3 [KEA; PMID 17570479]

Target: Prdm2
Identifier: A2A7B5